Galactose metabolism in Curtobacterium flaccumfaciens

Class: Carbohydrate metabolism. Proteins placed by automatic annotation (unreviewed entries).

Member: galactokinase (EC 2.7.1.6). Genes: galK (EDF64_10383, A0A4R6DKB0)
  alpha-D-galactose + ATP = alpha-D-galactose 1-phosphate + ADP + H(+) [RHEA:13553]
Member: UDP-glucose--hexose-1-phosphate uridylyltransferase (EC 2.7.7.12). Genes: EDF64_10382 (A0A4R6DLN0)
  alpha-D-galactose 1-phosphate + UDP-alpha-D-glucose = alpha-D-glucose 1-phosphate + UDP-alpha-D-galactose [RHEA:13989]
Member: UDP-glucose 4-epimerase (EC 5.1.3.2). Genes: EDF64_10258 (A0A4R6DMT8)
  UDP-alpha-D-glucose = UDP-alpha-D-galactose [RHEA:22168]
